Gut microbiome atlas model msp_1272: Aminoacyl-tRNA biosynthesis
Organism: unclassified Muribaculaceae (metagenomic species pangenome msp_1272)
15 reactions.
The model file names no subsystems; reactions are grouped by the subsystem or pathway that their identifiers have in BiGG, VMH, KEGG or MetaCyc, so a group may be only a fragment of its pathway.

1. L-Alanine:tRNA(Ala) ligase (AMP-forming) (rxn06300), EC 6.1.1.7
   ATP + L-Alanine + H+ + tRNA(Ala) → PPi + AMP + L-Alanyl-tRNA  (cytosol)

2. L-Arginine:tRNA(Arg) ligase (AMP-forming) (rxn06432), EC 6.1.1.19
   ATP + L-Arginine + H+ + tRNA(Arg) → PPi + AMP + L-Arginyl-tRNA  (cytosol)

3. L-Asparagine:tRNA(Asn) ligase (AMP-forming) (rxn06434), EC 6.1.1.22
   ATP + H+ + L-Asparagine + tRNA(Asn) → PPi + AMP + Asn-tRNA(Asn)  (cytosol)

4. L-Cysteine:tRNA(Cys) ligase (AMP-forming) (rxn06435), EC 6.1.1.16
   ATP + H+ + L-Cysteine + tRNA(Cys) → PPi + AMP + L-Cysteinyl-tRNA(Cys)  (cytosol)

5. L-Glutamine:tRNA(Gln) ligase (AMP-forming) (rxn06437), EC 6.1.1.18
   ATP + L-Glutamine + H+ + tRNA(Gln) → PPi + AMP + Gln-tRNA(Gln)  (cytosol)

6. Glycine:tRNA(Gly) ligase (AMP-forming) (rxn06438), EC 6.1.1.14
   ATP + Glycine + H+ + tRNA(Gly) → PPi + AMP + Glycyl-tRNA(Gly)  (cytosol)

7. L-Histidine:tRNA(His) ligase (AMP-forming) (rxn06439), EC 6.1.1.21
   ATP + H+ + L-Histidine + tRNA(His) → PPi + AMP + L-Histidyl-tRNA(His)  (cytosol)

8. L-Isoleucine:tRNA(Ile) ligase (AMP-forming) (rxn06440), EC 6.1.1.5
   ATP + H+ + L-Isoleucine + tRNA(Ile) → PPi + AMP + L-Isoleucyl-tRNA(Ile)  (cytosol)

9. L-Leucine:tRNA(Leu) ligase (AMP-forming) (rxn06441), EC 6.1.1.4
   ATP + H+ + L-Leucine + tRNA(Leu) → PPi + AMP + L-Leucyl-tRNA  (cytosol)

10. L-Methionine:tRNAMet ligase (AMP-forming) (rxn06443), EC 6.1.1.10
   ATP + L-Methionine + H+ + tRNA(Met) → PPi + AMP + L-Methionyl-tRNA  (cytosol)

11. L-Phenylalanine:tRNA(Ala) ligase (AMP-forming) (rxn06444), EC 6.1.1.20
   ATP + L-Phenylalanine + H+ + tRNA(Phe) → PPi + AMP + L-Phenylalanyl-tRNA(Phe)  (cytosol)

12. L-Proline:tRNA(Pro) ligase (AMP-forming) (rxn06445), EC 6.1.1.15
   ATP + H+ + L-Proline + tRNA(Pro) → PPi + AMP + L-Prolyl-tRNA(Pro)  (cytosol)

13. L-Serine:tRNA(Ser) ligase (AMP-forming) (rxn06446), EC 6.1.1.11
   ATP + L-Serine + tRNA(Ser) → PPi + AMP + L-Seryl-tRNA(Ser)  (cytosol)

14. L-Valine:tRNAVal ligase (AMP-forming) (rxn06449), EC 6.1.1.9
   ATP + H+ + L-Valine + tRNA(Val) → PPi + AMP + L-Valyl-tRNA(Val)  (cytosol)

15. L-Aspartate:tRNA(Asp) ligase (AMP-forming) (rxn06936), EC 6.1.1.12, 6.1.1.23
   ATP + L-Aspartate + H+ + tRNA(Asp) → PPi + AMP + L-Aspartyl-tRNA(Asp)  (cytosol)